Fatty acid beta-oxidation in Danio rerio

Class: Lipid metabolism. Proteins placed by automatic annotation (unreviewed entries).

Member: carnitine O-palmitoyltransferase (EC 2.3.1.21). Genes: cpt1b (F6P7Z9), cpt1aa (Q1MTA9), cpt1ab (A0A8M9PEG9)
  (R)-carnitine + hexadecanoyl-CoA = O-hexadecanoyl-(R)-carnitine + CoA [RHEA:12661]
Member: carnitine O-palmitoyltransferase (EC 2.3.1.21); carnitine O-octanoyltransferase (EC 2.3.1.137). Genes: cpt2 (B2GQ15)
  (R)-carnitine + hexadecanoyl-CoA = O-hexadecanoyl-(R)-carnitine + CoA [RHEA:12661]
  octanoyl-CoA + (R)-carnitine = O-octanoyl-(R)-carnitine + CoA [RHEA:17177]
  4,8-dimethylnonanoyl-CoA + (R)-carnitine = O-4,8-dimethylnonanoyl-(R)-carnitine + CoA [RHEA:44860]
  dodecanoyl-CoA + (R)-carnitine = O-dodecanoyl-R-carnitine + CoA [RHEA:40279]
  decanoyl-CoA + (R)-carnitine = O-decanoyl-(R)-carnitine + CoA [RHEA:44828]
  (R)-carnitine + octadecanoyl-CoA = O-octadecanoyl-(R)-carnitine + CoA [RHEA:44840]
  (5Z)-tetradecenoyl-CoA + (R)-carnitine = O-(5Z)-tetradecenoyl-(R)-carnitine + CoA [RHEA:44852]
  tetradecanoyl-CoA + (R)-carnitine = O-tetradecanoyl-(R)-carnitine + CoA [RHEA:44832]
  (R)-carnitine + (9Z)-octadecenoyl-CoA = O-(9Z)-octadecenoyl-(R)-carnitine + CoA [RHEA:44856]
  (9Z)-tetradecenoyl-CoA + (R)-carnitine = O-(9Z)-tetradecenoyl-(R)-carnitine + CoA [RHEA:44848]
  eicosanoyl-CoA + (R)-carnitine = O-eicosanoyl-(R)-carnitine + CoA [RHEA:44844]
Member: enoyl-CoA hydratase (EC 4.2.1.17); long-chain-3-hydroxyacyl-CoA dehydrogenase (EC 1.1.1.211). Genes: hadhaa (A7YT47)
  a (3S)-3-hydroxyacyl-CoA = a (2E)-enoyl-CoA + H2O [RHEA:16105]
  a 4-saturated-(3S)-3-hydroxyacyl-CoA = a (3E)-enoyl-CoA + H2O [RHEA:20724]
  (3S)-hydroxyhexadecanoyl-CoA + NAD(+) = 3-oxohexadecanoyl-CoA + NADH + H(+) [RHEA:31159]
  (3S)-hydroxydecanoyl-CoA + NAD(+) = 3-oxodecanoyl-CoA + NADH + H(+) [RHEA:31187]
  (3S)-hydroxyhexadecanoyl-CoA = (2E)-hexadecenoyl-CoA + H2O [RHEA:31163]
  (3S)-hydroxyoctanoyl-CoA + NAD(+) = 3-oxooctanoyl-CoA + NADH + H(+) [RHEA:31195]
  (3S)-hydroxytetradecanoyl-CoA + NAD(+) = 3-oxotetradecanoyl-CoA + NADH + H(+) [RHEA:31167]
  (3S)-3-hydroxydodecanoyl-CoA + NAD(+) = 3-oxododecanoyl-CoA + NADH + H(+) [RHEA:31179]
  (3S)-3-hydroxydodecanoyl-CoA = (2E)-dodecenoyl-CoA + H2O [RHEA:31075]
  (3S)-hydroxyoctanoyl-CoA = (2E)-octenoyl-CoA + H2O [RHEA:31199]
  1'-[1,2-di-(9Z,12Z-octadecadienoyl)-sn-glycero-3-phospho]-3'-[1-(9Z,12Z-octadecadienoyl)-sn-glycero-3-phospho]-glycerol + (9Z,12Z)-octadecadienoyl-CoA = 1',3'-bis-[1,2-di-(9Z,12Z-octadecadienoyl)-sn-glycero-3-phospho]-glycerol + CoA [RHEA:43672]
  a long-chain (3S)-3-hydroxy fatty acyl-CoA + NAD(+) = a long-chain 3-oxo-fatty acyl-CoA + NADH + H(+) [RHEA:52656]
  1'-[1,2-di-(9Z,12Z-octadecadienoyl)-sn-glycero-3-phospho]-3'-[1-(9Z,12Z-octadecadienoyl)-sn-glycero-3-phospho]-glycerol + hexadecanoyl-CoA = 1'-[1,2-di-(9Z,12Z-octadecadienoyl)-sn-glycero-3-phospho]-3'-[1-(9Z,12Z-octadecadienoyl)-2-hexadecanoyl-sn-glycero-3-phospho]-glycerol + CoA [RHEA:43680]
  1'-[1,2-di-(9Z,12Z-octadecadienoyl)-sn-glycero-3-phospho]-3'-[1-(9Z,12Z-octadecadienoyl)-sn-glycero-3-phospho]-glycerol + (9Z)-octadecenoyl-CoA = 1'-[1,2-di-(9Z,12Z-octadecadienoyl)-sn-glycero-3-phospho]-3'-[1-(9Z,12Z-octadecadienoyl)-2-(9Z-octadecenoyl)-sn-glycero-3-phospho]-glycerol + CoA [RHEA:43676]
Member: enoyl-CoA hydratase (EC 4.2.1.17); long-chain-3-hydroxyacyl-CoA dehydrogenase (EC 1.1.1.211). Genes: hadhab (A3KMH5)
  a (3S)-3-hydroxyacyl-CoA = a (2E)-enoyl-CoA + H2O [RHEA:16105]
  a 4-saturated-(3S)-3-hydroxyacyl-CoA = a (3E)-enoyl-CoA + H2O [RHEA:20724]
  (3S)-hydroxyhexadecanoyl-CoA + NAD(+) = 3-oxohexadecanoyl-CoA + NADH + H(+) [RHEA:31159]
  (3S)-hydroxydecanoyl-CoA + NAD(+) = 3-oxodecanoyl-CoA + NADH + H(+) [RHEA:31187]
  (3S)-hydroxyoctanoyl-CoA + NAD(+) = 3-oxooctanoyl-CoA + NADH + H(+) [RHEA:31195]
  (3S)-hydroxyhexadecanoyl-CoA = (2E)-hexadecenoyl-CoA + H2O [RHEA:31163]
  (3S)-3-hydroxydodecanoyl-CoA + NAD(+) = 3-oxododecanoyl-CoA + NADH + H(+) [RHEA:31179]
  (3S)-3-hydroxydodecanoyl-CoA = (2E)-dodecenoyl-CoA + H2O [RHEA:31075]
  (3S)-hydroxyoctanoyl-CoA = (2E)-octenoyl-CoA + H2O [RHEA:31199]
  (3S)-hydroxytetradecanoyl-CoA + NAD(+) = 3-oxotetradecanoyl-CoA + NADH + H(+) [RHEA:31167]
  a long-chain (3S)-3-hydroxy fatty acyl-CoA + NAD(+) = a long-chain 3-oxo-fatty acyl-CoA + NADH + H(+) [RHEA:52656]
  1'-[1,2-di-(9Z,12Z-octadecadienoyl)-sn-glycero-3-phospho]-3'-[1-(9Z,12Z-octadecadienoyl)-sn-glycero-3-phospho]-glycerol + (9Z,12Z)-octadecadienoyl-CoA = 1',3'-bis-[1,2-di-(9Z,12Z-octadecadienoyl)-sn-glycero-3-phospho]-glycerol + CoA [RHEA:43672]
  1'-[1,2-di-(9Z,12Z-octadecadienoyl)-sn-glycero-3-phospho]-3'-[1-(9Z,12Z-octadecadienoyl)-sn-glycero-3-phospho]-glycerol + (9Z)-octadecenoyl-CoA = 1'-[1,2-di-(9Z,12Z-octadecadienoyl)-sn-glycero-3-phospho]-3'-[1-(9Z,12Z-octadecadienoyl)-2-(9Z-octadecenoyl)-sn-glycero-3-phospho]-glycerol + CoA [RHEA:43676]
  1'-[1,2-di-(9Z,12Z-octadecadienoyl)-sn-glycero-3-phospho]-3'-[1-(9Z,12Z-octadecadienoyl)-sn-glycero-3-phospho]-glycerol + hexadecanoyl-CoA = 1'-[1,2-di-(9Z,12Z-octadecadienoyl)-sn-glycero-3-phospho]-3'-[1-(9Z,12Z-octadecadienoyl)-2-hexadecanoyl-sn-glycero-3-phospho]-glycerol + CoA [RHEA:43680]
Member: carnitine O-octanoyltransferase (EC 2.3.1.137). Genes: crot (Q503F8)
  octanoyl-CoA + (R)-carnitine = O-octanoyl-(R)-carnitine + CoA [RHEA:17177]
  4,8-dimethylnonanoyl-CoA + (R)-carnitine = O-4,8-dimethylnonanoyl-(R)-carnitine + CoA [RHEA:44860]
Member. Genes: si:ch211-256m1.8 (E7FA20)
  4,8-dimethylnonanoyl-CoA + (R)-carnitine = O-4,8-dimethylnonanoyl-(R)-carnitine + CoA [RHEA:44860]
Member. Genes: ech1 (Q5XJP4)
  (3E,5Z,8Z,11Z,14Z)-eicosapentaenoyl-CoA = (2E,4E,8Z,11Z,14Z)-eicosapentaenoyl-CoA [RHEA:45224]
  (3E,5Z)-octadienoyl-CoA = (2E,4E)-octadienoyl-CoA [RHEA:45244]
Other members. Genes: hsd17b4 (Q8AYH1), ech1 (A0A8M1N2U9), crot (A0A8M1N633), hadhab (A0A8M1ND05), hadhaa (A0ACM8QE43)
